Spermidine biosynthesis

Organism: Oryza longistaminata
Source: Plant Reactome R-OLO-1119343; GO: spermidine biosynthetic process (GO:0008295)

Inferred computationally, by protein orthology, from the curated rice pathway; names of forms and residue numbers follow that pathway's proteins.

Parent pathway: Amine and polyamine biosynthesis

Steps in order:

(1) Adenosylmethionine decarboxylase
Inputs: AdoMet
Outputs: CO2 + dc-AdoMet
Takes place in: cytosol
Catalyst: KN538894.1_FG052, adenosylmethionine decarboxylase activity (EC 4.1.1.50)
Where:
  AdoMet = S-adenosyl-L-methionine zwitterion
  dc-AdoMet = S-adenosylmethioninaminium
Next: step 2
Leads on, in another pathway, to: Spermine synthase (in Spermine biosynthesis)

(2) Spermidine synthase
Inputs: Putrescine + dc-AdoMet
Outputs: MTAD + SPM
Takes place in: cytosol
Catalyst: spermidine synthase, spermidine synthase activity (EC 2.5.1.16)
Where:
  Putrescine = 1,4-butanediammonium
  MTAD = 5'-S-methyl-5'-thioadenosine
  SPM = spermidine(3+)
  spermidine synthase = any of KN539192.1_FG008, KN539023.1_FG011
Follows, from another pathway: N-carbamoylputrescine amidase (in Putrescine biosynthesis II)

Genes (3): KN538894.1_FG052, KN539023.1_FG011, KN539192.1_FG008